Styrene degradation in Cupriavidus nantongensis
Subsystem of 1796606.3 (emmamglass/ProbioticsAndWomensHealth), a genome-scale metabolic model of Cupriavidus nantongensis. It holds 5 reactions and 11 genes.
The model file names no subsystems; reactions are grouped by the subsystem or pathway that their identifiers have in BiGG, VMH, KEGG or MetaCyc, so a group may be only a fragment of its pathway.
Identifiers like cti:RALTA_B2079 are KEGG genes, often of other species, which seem to stand in for this genome's matching genes.

- Acrylamide + H2O -> Acrylate + NH3 in the cytosol. Acrylamidase (EC 3.5.1.4), encoded by cti:RALTA_B2079 or cti:RALTA_B1573 or sesp:BN6_35760 or vei:Veis_0353 or lagg:B0E33_10030.
- 3-Vinylcatechol + O2 -> 2-Hydroxy-6-oxoocta-2,4,7-trienoate + H+ in the cytosol. rxn03704 (EC 1.13.11.2), encoded by cnc:CNE_2c04920 or tro:trd_A0935 or fre:Franean1_5788.
- 2-Hydroxy-6-oxoocta-2,4,7-trienoate + H2O -> Oxopent-4-enoate + H+ + Acrylate in the cytosol. 2-Hydroxy-6-oxoocta-2,4,7-trienoate formylhydrolase (EC 3.7.1.9), encoded by pat:Patl_0074.
- NH3 + PACT -> Benzyl cyanide + 2 H2O + H+ in the cytosol. NIT2 (NITRILASE 2) (EC 3.5.5.1), encoded by dar:Daro_3329.
- Acetate + Lactoyl-CoA <-> Acetyl-CoA + L-Lactate in the cytosol. rxn03798 (EC 2.8.3.1), encoded by cti:RALTA_A2211.